Regulon: 482857 targets
Species: Arabidopsis lyrata
Database: PlantRegMap
Method: promoter scan with the factor's binding motif, no further support

Genes with the motif in their promoter (563):
311764, 311805, 311921, 312397, 312479, 312603, 313260, 313345, 313859, 314327, 315221, 316070, 316895, 317116, 318457, 318465, 318898, 319549, 320430, 320698, 320998, 324236, 324296, 324760, 324761,
326063, 326918, 327213, 327685, 328104, 328326, 329373, 330249, 330483, 330738, 331067, 331300, 331749, 332020, 332347, 332733, 333042, 333429, 333508, 334257, 336216, 337391, 338150, 338172, 338390,
339481, 340841, 341089, 342232, 342752, 343769, 343937, 343998, 344468, 344663, 344762, 345604, 345605, 345606, 346222, 346360, 346776, 347231, 347316, 347590, 347817, 348353, 350459, 351577, 351979,
354611, 355259, 355577, 355774, 356466, 356828, 357284, 357682, 358227, 358470, 358997, 359368, 470155, 470200, 470629, 470760, 470918, 471014, 471022, 471028, 471239, 471352, 471375, 471708, 471744,
471774, 471814, 471894, 471910, 471969, 471970, 472002, 472167, 472257, 472323, 472374, 472495, 472566, 472612, 472613, 472736, 472860, 472912, 473128, 473200, 473284, 473486, 473526, 473540, 473558,
473812, 473882, 473884, 473920, 473972, 474250, 474319, 474438, 474723, 474812, 474976, 475314, 475428, 475527, 475543, 475563, 475602, 475649, 475851, 476107, 476337, 476546, 476547, 476762, 476801,
476875, 477093, 477341, 477601, 477611, 477683, 477947, 478011, 478023, 478070, 478183, 478250, 478268, 478323, 478434, 478494, 478737, 478974, 479020, 479120, 479447, 479483, 479531, 479655, 479706,
479720, 479793, 480065, 480841, 481012, 481273, 481398, 481404, 481420, 481454, 481640, 481754, 481863, 481956, 482185, 482320, 482670, 482868, 482881, 483053, 483244, 483262, 483352, 483463, 483478,
483480, 483530, 483562, 484007, 484023, 484068, 484134, 484195, 484217, 484624, 485066, 485082, 485258, 485398, 485445, 485612, 485693, 485881, 486008, 486135, 486311, 486312, 486315, 486402, 486596,
486720, 486728, 486733, 486885, 487134, 487314, 487338, 487537, 487684, 487685, 487780, 487993, 488028, 488230, 488410, 488578, 489072, 489354, 489751, 489762, 490038, 490263, 490264, 490351, 490353,
490609, 490636, 490821, 490969, 490970, 491257, 491262, 491409, 491744, 491901, 491919, 492099, 492227, 492303, 492484, 492520, 492714, 493352, 493891, 494022, 494355, 494476, 494519, 494587, 494731,
494842, 494898, 495116, 495474, 495482, 495530, 495650, 495757, 495764, 495765, 495889, 496078, 496286, 496546, 496583, 496995, 497026, 497225, 497286, 497293, 887308, 887884, 887975, 888244, 889815,
889847, 889849, 889961, 890911, 891073, 891086, 891101, 891298, 891321, 892707, 892791, 893757, 894405, 894457, 894458, 894483, 894861, 895302, 896621, 896773, 896836, 896853, 896873, 897047, 897229,
897452, 897462, 897477, 897523, 897524, 898140, 898237, 898422, 899721, 899771, 901492, 901596, 901977, 902360, 902586, 903390, 903647, 903801, 904320, 904328, 904903, 905122, 905670, 905753, 905858,
905989, 906871, 907024, 907336, 907494, 907627, 907697, 907895, 907898, 907950, 908155, 908906, 909905, 910428, 910879, 911060, 911646, 912305, 912417, 913177, 913423, 913669, 913850, 913909, 914012,
914405, 914555, 914626, 914902, 914949, 914987, 915359, 915766, 915922, 915963, 916160, 917075, 917212, 917322, 917652, 918079, 918532, 918552, 918637, 918780, 918888, 918895, 918952, 918978, 919013,
919259, 920084, 920124, 920600, 920808, 921402, 921522, 921835, 922079, 922210, 922711, 922845, 922868, 922881, 922950, 923053, 923084, 923704, 923763, 923786, 923815, 923884, 924051, 924185, 924968,
925042, 925084, 925128, 925257, 925784, 925891, 925930, 926307, 926344, 926474, 926523, 926580, 927040, 927225, 927583, 928035, 928171, 928172, 928349, 928396, 928632, 928921, 929823, 929953, 930382,
930390, 930417, 930618, 931328, 931409, 931800, 931828, 931863, 931987, 931994, 932002, 932123, 932393, 932579, 932673, 932907, 933013, 933302, 933370, 933396, 933830, 933986, 934018, 934868, 934929,
935473, 935540, 935675, 935752, 935767, 935783, 936692, 936875, 936896, 937016, 937062, 937291, 937309, 937390, 937683, 937750, 937994, 938160, 938338, 938438, 938456, 938484, 938511, 938512, 938524,
938800, 938998, 939120, 939227, 939228, 939874, 939957, 940069, 940329, 940367, 940612, 940626, 941221, 941343, 941441, 941442, 942696, 942697, 942872, 942990, 943295, 943722, 944044, 944135, 944491,
944565, 944726, 944958, 945315, 945445, 945714, 945930, 946367, 946829, 946914, 947220, 947835, 947978, 948263, 948479, 948644, 948991, 949002, 949044, 949048, 949089, 949118, 949154, 949413, 950009,
950166, 950287, 950378, 950583, 950690, 950713, 951273, 951414, 951571, 952033, 952201, 952254, 952267
